# Pyrimidine Metabolism (SMP0087247, PW088266)

Organism: Bos taurus
Category: Metabolite Pathway / Metabolic
Propagated by homology from SMP0000046

## Summary
A group of heterocyclic aromatic organic compound, pyrimidines are similar in structure to benzene and pyridine and count the nucleic acids cytosine, thymine, and uracil as structural derivatives. The following pathway illustrates a many pyrimidine-associated processes such as nucleotide biosynthesis, degradation, and salvage. This pathway depicts a number of pyrimidine-related processes such as nucleotide biosynthesis, degradation, and salvage. For pyrimidine nucleotide biosynthesis, carbamoyl phosphate derived from the action of carbamoyl phosphate synthetase II (CPS-II) on glutamine and bicarbonate is converted into carbamoyl aspartate by aspartate transcarbamoylase, ATCase. Dihydroorotic acid is subsequently generated by the action of carbamoyl aspartate dehydrogenase on carbamoyl aspartate. Dihydroorotate dehydrogenase then converts dihydroorotic acid to orotic acid. From this point, orotate phosphoribosyltransferase incorporates phosphoribosyl pyrophosphate into (PRPP) to produce orotidine monophosphate. Orotidine-5’-phosphate carboxylase subsequently converts orotidine monophosphate into uridine monophosphate (UMP). UMP is further phosphorylated twice to form UTP; the first instance by uridylate kinase and the second instance by ubiquitous nucleoside diphosphate kinase. UTP moves into the CTP synthesis pathway with the action of CTP synthase which aminates the molecule. The uridine nucleotides are also feedstock for the de novo thymine nucleotides synthesis pathway. DeoxyUMP which is derived from UDP or CDP metabolism is transformed by the action of thymidylate synthase into deoxyTMP of which the methyl group is sourced from N5,N10-methylene THF. THF is subsequently regenerated from DHF via dihydrofolate reductase (DHFR) which is essential for the continuation of thymidylate synthase activity. Serine hydroxymethyl transferase then acts on THF to regenerate N5,N10-THF. Pyrimidine synthesis is a comparatively simpler process than purine synthesis due to a couple of factors; pyrimidine ring structure is assembled as a free base rather being derived from PRPP and there is no branch in the pyrimidine synthesis pathway as opposed to the purine synthesis pathway. For thymidine, the action of thymidine kinase on it (or alternatively deoxyuridine) plays an important role in what is referred to as the salvage pathway to dTTP synthesis. However to form dTMP, the action of thymine phosphorylase and thymidine kinase is required. For deoxycytidine, deoxycytidine kinase is required (deoxycytidine also acts on deoxyadenosine and deoxyguanosine). For uracil, UMP can be formed by the action of uridine phosphorylase and uridine kinase on uracil. Pyrimidine catabolism ultimately results in the formation of the waste products of urea, H2O, and CO2. The product of cytosine breakdown, uracil, can be broken down to N-carbamoyl-β-alanine which can be catabolized into β-alanine. The product of thymine breakdown is β-aminoisobutyrate. The transamination of α-ketoglutarate to glutamate requires both of these breakdown products (β-alanine and β-aminoisobutyrate) to act as amine group donors. The products of this transamination can move through a further reaction that produces malonyl-CoA or methylmalonyl-CoA, a precursor for succinyl-CoA which is used in the Krebs cycle.

## Reactions and transport
1. Adenosine diphosphate + Deoxyuridine triphosphate => Adenosine triphosphate + dUDP; catalyst: Nucleoside diphosphate kinase 7 (NME7); EC 2.7.4.6; in Cytosol
2. Deoxyuridine triphosphate + Water => Phosphate + dUMP; catalyst: Deoxyuridine triphosphatase (DUT); EC 3.6.1.23; in Cytosol
3. Adenosine triphosphate + dUMP <=> Adenosine diphosphate + dUDP; catalyst: Thymidylate synthase (TYMS); EC 2.1.1.45; in Cytosol
4. 5,10-Methylene-THF + dUMP => 5-Thymidylic acid + Dihydrofolic acid; catalyst: Thymidylate synthase (TYMS); EC 2.1.1.45; in Cytosol
5. 5-Thymidylic acid + Water => Phosphate + Thymidine; catalyst: Cytosolic purine 5'-nucleotidase (NT5C2); EC 3.1.3.5; in Cytosol
6. Phosphate + Thymidine => Deoxyribose 1-phosphate + Thymine; EC 2.4.2.4; in Cytosol
7. Thymine + NADP => Dihydrothymine + NADPH; catalyst: Dihydropyrimidine dehydrogenase [NADP(+)] (DPYD); EC 1.3.1.2; in Cytosol
8. Dihydrothymine + Water => Ureidoisobutyric acid; catalyst: Dihydropyrimidinase (DPYSL2); EC 3.5.2.2; in Cytosol
9. Ureidoisobutyric acid + Water => Ureidoisobutyric acid + Ammonia + Carbon dioxide; catalyst: Deaminated glutathione amidase (NIT1); EC 3.5.1.6; in Cytosol
10. Ureidoisobutyric acid + Water => Ammonia + 3-Aminoisobutanoic acid + Carbon dioxide; catalyst: Deaminated glutathione amidase (NIT1); EC 3.5.1.6; in Cytosol
11. Adenosine triphosphate + Thymidine => 5-Thymidylic acid + Adenosine diphosphate; catalyst: Thymidine kinase, cytosolic (TK1); EC 2.7.1.21; in Cytosol
12. 5-Thymidylic acid + Adenosine triphosphate <=> Adenosine diphosphate + dTDP; catalyst: Thymidylate synthase (TYMS); EC 2.1.1.45; in Cytosol
13. Adenosine triphosphate + dTDP <=> Thymidine 5'-triphosphate + Adenosine diphosphate; catalyst: Nucleoside diphosphate kinase 7 (NME7); EC 2.7.4.6; in Cytosol
14. Thymidine 5'-triphosphate + Water => Phosphate + dTDP; catalyst: Calcium activated nucleotidase 1 (CANT1); EC 3.6.1.6; in Cytosol
15. dTDP + Water => Phosphate + 5-Thymidylic acid; catalyst: Calcium activated nucleotidase 1 (CANT1); EC 3.6.1.6; in Cytosol
16. Cytidine monophosphate + Water => Phosphoric acid + Cytidine; catalyst: Cytosolic purine 5'-nucleotidase (NT5C2); EC 3.1.3.5; in Cytosol
17. Cytidine + Water => Ammonia + Uridine; catalyst: Guanine deaminase (GDA); EC 3.5.4.3; in Cytosol
18. Adenosine triphosphate + Uridine => Adenosine diphosphate + Uridine 5'-monophosphate; catalyst: Uridine-cytidine kinase 1 (UCK1); EC 2.7.1.48; in Cytosol
19. Uridine 5'-monophosphate + Water => Phosphate + Uridine; catalyst: Cytosolic purine 5'-nucleotidase (NT5C2); EC 3.1.3.5; in Cytosol
20. Phosphate + Uridine => Uracil + Ribose 1-phosphate; catalyst: Uridine phosphorylase (UPP2); EC 2.4.2.3; in Cytosol
21. Uracil + NADP => Dihydrouracil + NADPH; catalyst: Dihydropyrimidine dehydrogenase [NADP(+)] (DPYD); EC 1.3.1.2; in Cytosol
22. Dihydrouracil + Water => Ureidopropionic acid; catalyst: Dihydropyrimidinase (DPYSL2); EC 3.5.2.2; in Cytosol
23. Ureidopropionic acid + Water => Ammonia + β-Alanine + Carbon dioxide; catalyst: Deaminated glutathione amidase (NIT1); EC 3.5.1.6; in Cytosol
24. Adenosine triphosphate + Uridine 5'-monophosphate => Adenosine diphosphate + Uridine 5'-diphosphate; catalyst: Cytidine/uridine monophosphate kinase 2 (CMPK2); in Cytosol
25. Adenosine diphosphate + Cytidine triphosphate <=> Adenosine triphosphate + CDP; catalyst: Nucleoside diphosphate kinase 7 (NME7); EC 2.7.4.6; in Cytosol
26. Adenosine diphosphate + CDP <=> Adenosine triphosphate + Cytidine monophosphate; catalyst: Cytidine/uridine monophosphate kinase 2 (CMPK2); in Cytosol
27. CDP + Water => Phosphate + Cytidine monophosphate; catalyst: Calcium activated nucleotidase 1 (CANT1); EC 3.6.1.6; in Cytosol
28. thioredoxin disulfide + CDP + Water => dCDP + thioredoxin; catalyst: Ribonucleotide reductase regulatory subunit M2 (RRM2); EC 1.17.4.1; in Cytosol
29. Adenosine triphosphate + dCDP => dCTP + Adenosine diphosphate; catalyst: Nucleoside diphosphate kinase 7 (NME7); EC 2.7.4.6; in Cytosol
30. Cytidine triphosphate + Water => Phosphate + CDP; catalyst: Calcium activated nucleotidase 1 (CANT1); EC 3.6.1.6; in Cytosol
31. Adenosine diphosphate + Uridine 5'-diphosphate => Uridine triphosphate + 3'-AMP; catalyst: GTP:AMP phosphotransferase AK3, mitochondrial (AK3); EC 2.7.4.10; in Cytosol
32. Adenosine triphosphate + Uridine triphosphate => Phosphate + Adenosine diphosphate + dCTP + Cytidine triphosphate; catalyst: CTP synthase 2 (CTPS2); EC 6.3.4.2; in Cytosol
33. Uridine triphosphate + Water => Pyrophosphate + Uridine 5'-monophosphate; catalyst: Inosine triphosphate pyrophosphatase (ITPA); EC 3.6.1.19; in Cytosol
34. Uridine triphosphate + Water => Phosphoric acid + Uridine 5'-diphosphate; catalyst: Calcium activated nucleotidase 1 (CANT1); EC 3.6.1.6; in Cytosol
35. Adenosine diphosphate + Uridine triphosphate <=> Adenosine triphosphate + Uridine 5'-diphosphate; catalyst: Nucleoside diphosphate kinase 7 (NME7); EC 2.7.4.6; in Cytosol
36. Uridine 5'-diphosphate + Water => Phosphate + Uridine 5'-monophosphate; catalyst: Calcium activated nucleotidase 1 (CANT1); EC 3.6.1.6; in Cytosol
37. Uridine 5'-diphosphate + Thioredoxin disulfide + Water => dUDP + Thioredoxin; catalyst: Ribonucleotide reductase regulatory subunit M2 (RRM2); EC 1.17.4.1; in Cytosol
38. L-Glutamine + 2 Adenosine triphosphate + Hydrogen carbonate + Water => Carbamoyl phosphate + Phosphate + 2 Adenosine diphosphate; catalyst: CAD protein (CAD); in Cytosol
39. Carbamoyl phosphate => Ureidosuccinic acid; catalyst: CAD protein (CAD); in Cytosol
40. Ureidosuccinic acid => L-Dihydroorotic acid; catalyst: CAD protein (CAD); in Cytosol
41. Quinone + L-Dihydroorotic acid => quinol + Orotic acid; catalyst: Dihydroorotate dehydrogenase (quinone), mitochondrial (DHODH); EC 1.3.5.2; in Cytosol
42. Phosphoribosyl pyrophosphate + Orotic acid <=> Orotidylic acid; in Cytosol
43. Orotidylic acid => Uridine 5'-monophosphate; in Cytosol
44. Adenosine triphosphate + Deoxyuridine => Adenosine diphosphate + dUMP; catalyst: Thymidine kinase, cytosolic (TK1); EC 2.7.1.21; in Cytosol
45. dCMP + Water => Ammonia + dUMP; catalyst: DCTD protein (DCTD); EC 3.5.4.12; in Cytosol
46. Phosphate + Deoxyuridine => Deoxyribose 1-phosphate + Uracil; EC 2.4.2.4; in Cytosol
47. Deoxycytidine + Water => Ammonia + Deoxyuridine; catalyst: Cytidine deaminase (CDA); EC 3.5.4.5; in Cytosol
48. Adenosine triphosphate + Deoxycytidine => Adenosine diphosphate + dCMP; catalyst: Uridine-cytidine kinase 1 (UCK1); EC 2.7.1.48; in Cytosol
49. dCMP + Water => Phosphate + Deoxycytidine; catalyst: Cytosolic purine 5'-nucleotidase (NT5C2); EC 3.1.3.5; in Cytosol
50. Adenosine triphosphate + dCMP => Adenosine diphosphate + dCDP; catalyst: Cytidine/uridine monophosphate kinase 2 (CMPK2); in Cytosol

## Linked pathways
DNA reaction via Cytidine triphosphate, Uridine 5'-diphosphate, Uridine triphosphate, CDP; RNA reaction via Thymidine 5'-triphosphate, dCTP; Glutamate Metabolism (SMP0000072) via L-Glutamine; Valine, Leucine, and Isoleucine Degradation (SMP0000032) via 3-Aminoisobutanoic acid; Pentose Phosphate Pathway (SMP0000031) via Phosphoribosyl pyrophosphate; Alanine Metabolism (SMP0000055) via β-Alanine; Urea Cycle (SMP0000059) via Carbamoyl phosphate

## Proteins
Cytidine deaminase (CDA, E1BNY1); Dihydroorotate dehydrogenase (quinone), mitochondrial (DHODH, Q0P590); CTP synthase 2 (CTPS2, A5D9B0); Cytidine/uridine monophosphate kinase 2 (CMPK2, F1N2W6); GTP:AMP phosphotransferase AK3, mitochondrial (AK3, Q29RI4); Uridine phosphorylase (UPP2, Q0VCM7); Uridine-cytidine kinase 1 (UCK1, Q0P5A4); Dihydropyrimidinase-related protein 2 (DPYSL2, Q29RI7); Deaminated glutathione amidase (NIT1, Q32LH4); Cytosolic purine 5'-nucleotidase (NT5C2, O46411); Dihydropyrimidine dehydrogenase [NADP(+)] (DPYD, Q9TRV4); Guanine deaminase (GDA, F1MLX9); Nucleoside diphosphate kinase 7 (NME7, Q5E9Y9); Thioredoxin; Thioredoxin disulfide; DCTD protein (DCTD, F1MQM8); Thymidine kinase, cytosolic (TK1, A7E3S3); Thymidylate synthase (TYMS, Q9N1D3); Deoxyuridine triphosphatase (DUT, Q2NKU1); Ribonucleotide reductase regulatory subunit M2 (RRM2, E1BI58); Calcium activated nucleotidase 1 (CANT1, E1BGL5); CAD protein (CAD, F1MVC0); Inosine triphosphate pyrophosphatase (ITPA, Q2KIC5)

## Metabolites
3'-AMP; 3-Aminoisobutanoic acid; 5,10-Methylene-THF; 5-Thymidylic acid; Adenosine diphosphate; Adenosine triphosphate; Ammonia; CDP; Carbamoyl phosphate; Carbon dioxide; Cytidine; Cytidine monophosphate; Cytidine triphosphate; Deoxycytidine; Deoxyribose 1-phosphate; Deoxyuridine; Deoxyuridine triphosphate; Dihydrofolic acid; Dihydrothymine; Dihydrouracil; Hydrogen carbonate; L-Dihydroorotic acid; L-Glutamine; NADP; NADPH; Orotic acid; Orotidylic acid; Phosphate; Phosphoribosyl pyrophosphate; Phosphoric acid; Pyrophosphate; Quinone; Ribose 1-phosphate; Thymidine; Thymidine 5'-triphosphate; Thymine; Uracil; Ureidoisobutyric acid; Ureidopropionic acid; Ureidosuccinic acid; Uridine; Uridine 5'-diphosphate; Uridine 5'-monophosphate; Uridine triphosphate; Water; dCDP; dCMP; dCTP; dTDP; dUDP; dUMP; quinol; thioredoxin; thioredoxin disulfide; β-Alanine

## References
PMID 19393038, PMID 16305752, PMID 3733756, PMID 2540819, PMID 2478555, PMID 6088234, PMID 3013690, PMID 9371705, PMID 8912928, PMID 1939061, PMID 10818093, PMID 20801876